L-phenylalanine biosynthesis in Medicago truncatula

Class: Amino-acid biosynthesis. Proteins placed by automatic annotation (unreviewed entries).

Sub-pathway: L-phenylalanine from L-arogenate
Step 1 of 1: arogenate dehydratase (EC 4.2.1.91). Genes: MTR_2g088130 (A2Q4I2), MTR_4g055310 (G7JKZ4), MTR_2g084875 (A0A072VBH8)
  L-arogenate + H(+) = L-phenylalanine + CO2 + H2O [RHEA:12536]

Sub-pathway: phenylpyruvate from prephenate
Step 1 of 1: prephenate dehydratase (EC 4.2.1.51); arogenate dehydratase (EC 4.2.1.91). Genes: MTR_4g132250 (G7JJ84), MTR_4g061070 (G7JRH8), I3S7X6
  prephenate + H(+) = 3-phenylpyruvate + CO2 + H2O [RHEA:21648]
  L-arogenate + H(+) = L-phenylalanine + CO2 + H2O [RHEA:12536]

Not placed at a step:
Other members. Genes: MTR_2g088130 (G7ITX2)
